Glutathione metabolism in Glomus cerebriforme

Class: Sulfur metabolism. Proteins placed by automatic annotation (unreviewed entries).

Member: glutathione gamma-glutamate hydrolase (EC 3.4.19.13); gamma-glutamyltransferase (EC 2.3.2.2). Genes: C1645_780423 (A0A397ST80)
  glutathione + H2O = L-cysteinylglycine + L-glutamate [RHEA:28807]
  an N-terminal (5-L-glutamyl)-[peptide] + an alpha-amino acid = 5-L-glutamyl amino acid + an N-terminal L-alpha-aminoacyl-[peptide] [RHEA:23904]
  an S-substituted glutathione + H2O = an S-substituted L-cysteinylglycine + L-glutamate [RHEA:59468]
